EMBL GEMs Zhouia amylolytica CGMCC 1 6114: genome-scale metabolic model of Zhouia amylolytica CGMCC 1 6114
Built automatically with CarveMe from the RefSeq genome (Machado et al. 2018, PMID 30192979).

The model has 1425 reactions, 1046 metabolites and 616 genes. Metabolites by compartment: cytosol 772, extracellular space 141, periplasm 133.
The model file names no subsystems; reactions are grouped by the subsystem or pathway that their identifiers have in BiGG, VMH, KEGG or MetaCyc, so a group may be only a fragment of its pathway.

Subsystems (reactions, genes):
- Exchange and demand reactions: 143, 0
- Cofactor and Prosthetic Group Biosynthesis: 115, 100
- Cell Envelope Biosynthesis: 110, 33
- Nucleotide Salvage Pathway: 94, 51
- Alternate Carbon Metabolism: 80, 60
- Transport, Inner Membrane: 77, 25
- Transport, Outer Membrane Porin: 65, 4
- Glycerophospholipid metabolism: 52, 8
- Transport: 52, 20
- Membrane Lipid Metabolism: 42, 20
- Transport, extracellular: 36, 16
- Inorganic Ion Transport and Metabolism: 33, 15
- Murein Recycling: 27, 15
- Arginine and proline metabolism: 24, 23
- Purine and Pyrimidine Biosynthesis: 23, 21
- Tyrosine, Tryptophan, and Phenylalanine Metabolism: 22, 18
- Methionine Metabolism: 20, 19
- Glycolysis / Gluconeogenesis: 20, 23
- Valine, leucine, and isoleucine metabolism: 19, 15
- Reactions with no subsystem: 19, 14
- Transport, Outer Membrane: 17, 5
- Lysine metabolism: 16, 8
- Histidine metabolism: 14, 12
- Cysteine Metabolism: 13, 21
- Threonine and Lysine Metabolism: 12, 14
- Lipopolysaccharide Biosynthesis / Recycling: 11, 11
- Amino acids and related molecules: 10, 6
- Folate Metabolism: 10, 7
- Pentose phosphate pathway: 10, 10
- Murein Biosynthesis: 9, 6
- Citric Acid Cycle: 9, 12
- 4 hydroxyphenylacetate catabolism: 8, 5
- Glycine and Serine Metabolism: 8, 9
- Oxidative Phosphorylation: 8, 14
- Lipids: 7, 7
- Vitamins and Cofactor Biosynthesis: 7, 5
- Alanine and Aspartate Metabolism: 7, 9
- Nitrogen metabolism: 7, 6
- Pyruvate metabolism: 6, 6
- NAD Metabolism: 6, 5
- Tyrosine metabolism: 5, 4
- Amino Acid Metabolism: 5, 4
- Pyrimidine metabolism: 5, 4
- Glutamate metabolism: 5, 8
- Anaplerotic Reactions: 5, 6
- Nucleotides and nucleic acids: 4, 4
- Lysine biosynthesis: 4, 3
- Nucleotide Metabolism: 4, 4
- Aromatic Compounds Degradation, B Ketoadipate pathway: 4, 1
- Valine, leucine and isoleucine degradation: 4, 2
- Aromatic Acid Breakdown: 3, 2
- Riboflavin metabolism: 3, 3
- Sulfur metabolism: 3, 1
- Methylglyoxal Metabolism: 3, 2
- Starch and sucrose metabolism: 3, 3
- Sterol Biosynthesis: 3, 1
- Fatty acid activation: 3, 1
- Central Metabolism: 3, 7
- Galactose metabolism: 3, 2
- Glyoxylate and dicarboxylate metabolism: 3, 3
- Glycine, serine, alanine, and threonine metabolism: 3, 3
- Fatty Acid Degradation: 2, 3
- Nucleotides: 2, 3
- TCA cycle: 2, 3
- Glycerolipid metabolism: 2, 3
- Redox Metabolism: 2, 2
- Membrane bioenergetics: 2, 1
- Purine metabolism: 2, 2
- Other Amino Acid Metabolism: 2, 2
- Folate biosynthesis: 2, 1
- Polyprenyl Metabolism: 2, 1
- Carbohydrates and related molecules: 2, 1
- Glucan Metabolism: 2, 2
- Glutathione metabolism: 2, 2
- Fatty acid synthesis: 2, 2
- Laminarine Metabolism: 2, 2
- Biomass and maintenance functions: 2, 4
- Gluconeogenesis: 2, 1
- Respiration: 2, 2
- Aromatic Compound degradation: 2, 1
- Xylan Metabolism: 2, 1
- Ubiquinone and other terpenoid-quinone biosynthesis: 1, 1
- Urea cycle and metabolism of amino groups: 1, 1
- Coenzymes and prosthetic groups: 1, 1
- IMP Biosynthesis: 1, 2
- Stickland Reaction: 1, 1
- Tryptophan metabolism: 1, 1
- Starch metabolism: 1, 1
- Phenylalanine, tyrosine and tryptophan biosynthesis: 1, 2
- Transport, ABC system: 1, 0
- Alternate Carbon and Nitrogen source, Amines and Polyamines Metabolism: 1, 1
- UTP/CTP de novo Synthesis: 1, 1
- Tetrahydrobiopterin: 1, 1
- Fatty Acid Metabolism: 1, 0
- Fructose and mannose metabolism: 1, 1
- Glycolysis: 1, 2
- Glycine, serine and threonine metabolism: 1, 0
- One carbon pool by folate: 1, 2
- Membrane Metabolism: 1, 0
- Glycogen Metabolism: 1, 1
- Calvin cycle/Pentose phosphate pathway: 1, 0
- Butanoate metabolism: 1, 2
- Terpenoid backbone biosynthesis: 1, 1
- Fatty acid elongation: 1, 2
- Respiratory chain: 1, 1
- ATP-driven transport: 1, 1
- 1 2 Propanediol Catabolism: 1, 0
- Wood Ljungadhl Pathway: 1, 0
- Nicotinate and nicotinamide metabolism: 1, 1
- Other: 1, 0
- Nitrite metabolism: 1, 1
- Homogentisate Pathway: 1, 1
- Vitamin B6 metabolism: 1, 2
- Pyridoxine Metabolism: 1, 1
- Raffinose Metabolism: 1, 1
- Alternate Carbon source: 1, 1
- SUCC transport: 1, 1
- SUC transport: 1, 0
- Lipopolysaccharide biosynthesis: 1, 1
- Cofactor and Prosthetic Group Metabolism: 1, 4

Biomass reaction Biomass reaction: 0.000215957 10-Formyltetrahydrofolate + 0.497466 L-Alanine + 0.000215957 S-Adenosyl-L-methionine + 0.286451 L-Arginine + 0.233442 L-Asparagine + 0.233442 L-Aspartate + 52.4155 ATP + 0.00504062 Calcium + 0.00504062 Chloride + 0.000557809 Coenzyme A + 9.68419e-05 Co2+ + 0.129292 CTP + 0.000686609 Cu2+ + 0.0886878 L-Cysteine + 0.0253397 DATP + 0.0261638 DCTP + 0.0261638 DGTP + 0.0253397 DTTP + 0.000215957 Flavin adenine dinucleotide oxidized + 0.00650293 Fe2+ + 0.00756142 Fe3+ + 0.254849 L-Glutamine + 0.254849 L-Glutamate + 0.59329 Glycine + 0.208303 GTP + 47.0666 H2O + 0.0917461 L-Histidine + 0.281354 L-Isoleucine + 0.189029 Potassium + 0.436303 L-Leucine + 0.332324 L-Lysine + 0.148832 L-Methionine + 0.00840103 Magnesium + 0.000215957 5,10-Methylenetetrahydrofolate + 0.000669178 Mn2+ + 9.68419e-05 Menaquinol 8 + 0.00177318 Nicotinamide adenine dinucleotide + 0.000432883 Nicotinamide adenine dinucleotide phosphate + 0.179414 L-Phenylalanine + 0.214074 L-Proline + 0.000215957 Pyridoxal 5'-phosphate + 0.000215957 Riboflavin + 0.208977 L-Serine + 0.004201 Sulfate + 0.000215957 5,6,7,8-Tetrahydrofolate + 0.000215957 Thiamine diphosphate + 0.245675 L-Threonine + 0.0550478 L-Tryptophan + 0.133541 L-Tyrosine + 0.0968419 Undecaprenyl-diphospho-N-acetylmuramoyl-(N-acetylglucosamine)-L-ala-D-glu-meso-2,6-diaminopimeloyl-D-ala-D-ala + 0.139553 UTP + 0.409798 L-Valine + 0.000330231 Zinc => 52.2462 ADP + 52.2462 H+ + 52.242 Phosphate + 0.749462 Diphosphate